Redox homeostasis > thiol-based redox regulation > thioredoxin reductase activities > NADPH-dependent thioredoxin reductase
Sorghum bicolor, MapMan bin assignment (PLAZA 5.0)

Identifier: 10.4.1.1
Parent bin: Redox homeostasis > thiol-based redox regulation > thioredoxin reductase activities

Genes assigned to this bin (4):
- LOC110432868 (thioredoxin reductase NTRC)
- LOC8059347 (thioredoxin reductase NTRB)
- LOC8073833 (thioredoxin reductase NTRB)
- LOC8078272 (thioredoxin reductase NTRA)
